Urea cycle in Paracoccus thiocyanatus

Class: Nitrogen metabolism. Proteins placed by automatic annotation (unreviewed entries).

Sub-pathway: L-ornithine and urea from L-arginine
Step 1 of 1: arginase (EC 3.5.3.1). Genes: rocF (DIE28_15860, A0A3D8P8S4)
  L-arginine + H2O = urea + L-ornithine [RHEA:20569]
